Heme O biosynthesis in Haloglomus irregulare

Class: Porphyrin-containing compound metabolism. Proteins placed by automatic annotation (unreviewed entries).

Sub-pathway: heme O from protoheme
Step 1 of 1: heme o synthase (EC 2.5.1.141). Genes: cyoE (DP107_08115, A0A554NBQ2)
  heme b + (2E,6E)-farnesyl diphosphate + H2O = Fe(II)-heme o + diphosphate [RHEA:28070]
